Clusters of the STRING functional association network
Organism: Myroides odoratimimus
Each line gives the genes, then the name.

ALU24989.1, ALU24990.1, ALU24992.1, ALU24993.1, ALU25087.1, ALU28262.1, ALU28282.1, ALU28286.1, ALU28304.1, ALU25970.1, ALU26050.1, ALU26674.1, ALU27019.1, ALU27443.1, ALU27444.1, ALU27698.1, ALU27699.1, ALU27702.1, ALU27703.1, ALU28182.1, ALU28184.1, ALU28185.1 -> Mixed, incl. Protein transport across the cell outer membrane, and MPN domain
ALU25087.1, ALU28262.1, ALU28282.1, ALU28286.1, ALU28304.1, ALU25970.1, ALU26050.1, ALU26674.1, ALU27019.1, ALU27443.1, ALU27444.1 -> Mixed, incl. MPN domain, and Horizontal gene transfer
ALU28286.1, ALU28304.1, ALU25970.1, ALU26050.1, ALU26674.1 -> Horizontal gene transfer, and Subunit ChlI of Mg-chelatase
ALU25528.1, ALU26096.1, ALU26097.1, ung, ALU28145.1, nth -> Base-excision repair, and Histone-like DNA-binding protein
ALU24989.1, ALU24990.1, ALU24992.1, ALU24993.1, ALU27698.1, ALU27699.1, ALU27702.1, ALU27703.1 -> Mixed, incl. HPT domain superfamily, and Fumarylacetoacetase-like, C-terminal
ALU24785.1, ALU25315.1, ALU25326.1, ALU25483.1, ALU25484.1, ALU25489.1, ALU25490.1, dinB, ALU25492.1, ALU25965.1, ALU25966.1, ALU25967.1, ALU25969.1, ALU27562.1, ALU27566.1, ALU27857.1 -> Mixed, incl. ABC transporter type 1, transmembrane domain MetI-like, and Serine protease
ALU24785.1, ALU25315.1, ALU25326.1, ALU25965.1, ALU27562.1 -> ABC transporter type 1, transmembrane domain MetI-like, and Peptidase S51
ALU25489.1, ALU25490.1, dinB, ALU25492.1, ALU27857.1 -> Mixed, incl. UmuC domain, and Carboxypeptidase
ALU26853.1, ALU26854.1, ALU26855.1, ALU26856.1, ALU26857.1 -> Mixed, incl. RadC-like JAB domain
ALU24692.1, ALU24693.1, ALU24694.1, ALU24695.1, ALU24696.1 -> Mixed, incl. MPN domain
ALU25115.1, ALU25116.1, ALU28263.1, ALU25117.1, ALU25118.1, ALU25119.1, ALU25120.1, ALU25121.1, ALU25331.1, ALU26499.1, ALU26801.1, ALU26882.1, ALU26883.1, ALU26898.1, ALU26899.1, ALU26900.1, ALU26902.1, ALU26903.1, ALU26904.1, ALU26924.1, ALU26925.1, ALU26926.1, ALU26927.1, ALU26928.1, ALU26929.1, ALU27153.1, ALU27154.1, ALU27155.1 -> Mostly uncharacterized, incl. Thioesterase domain, and Cytolysis
ALU25115.1, ALU25116.1, ALU28263.1, ALU25117.1, ALU25118.1, ALU25119.1, ALU25120.1, ALU25121.1, ALU25331.1, ALU26882.1, ALU26883.1, ALU26898.1, ALU26899.1, ALU26900.1, ALU26902.1, ALU26903.1, ALU26904.1, ALU26924.1, ALU26925.1, ALU26926.1, ALU26927.1, ALU26928.1, ALU26929.1 -> Mostly uncharacterized, incl. Cytolysis, and Chromate transport
ALU25331.1, ALU26882.1, ALU26883.1, ALU26898.1, ALU26899.1, ALU26900.1, ALU26902.1, ALU26903.1, ALU26904.1, ALU26924.1, ALU26925.1, ALU26926.1, ALU26927.1, ALU26928.1, ALU26929.1 -> Mixed, incl. Cytolysis, and Chromate transport
ALU26924.1, ALU26925.1, ALU26927.1, ALU26928.1, ALU26929.1 -> Mixed, incl. Armadillo-like helical, and Hexosaminidase activity
ALU26898.1, ALU26899.1, ALU26900.1, ALU26902.1, ALU26903.1, ALU26904.1 -> Mixed, incl. Chromate transport, and Phenazine biosynthesis PhzF protein
tgt, ALU24888.1, ALU25086.1, ALU25531.1, ALU25532.1, ruvC, ruvB, queG, ruvA, queA, ALU26885.1 -> Mixed, incl. Four-way junction helicase activity, and Queuosine biosynthesis
ALU25115.1, ALU25116.1, ALU28263.1, ALU25117.1, ALU25118.1, ALU25119.1, ALU25120.1, ALU25121.1 -> Mixed, incl. Peptidase M28, and EamA domain
ALU26499.1, ALU26801.1, ALU27153.1, ALU27154.1, ALU27155.1 -> Thioesterase domain, and Deoxyhypusine synthase
ALU24905.1, tatC, ALU24966.1, ALU24967.1, ALU24968.1, ALU25085.1, ALU25250.1, ALU25251.1, ALU25252.1, ALU25253.1, ALU25254.1, ALU25255.1, ALU25256.1, ALU25257.1, ALU25258.1, ALU25259.1, ALU25260.1, ALU25261.1, ALU25262.1, ALU25263.1, ALU25264.1, ALU25265.1, ALU25266.1, ALU25267.1, ALU25268.1, ALU25269.1, ALU25270.1, ALU25271.1, ALU25272.1, ALU25321.1, tatA, ALU25941.1, tatC-2, ALU26953.1, tatA-2, ALU27648.1, ALU27649.1 -> Mixed, incl. TAT protein transport complex, and Rhomboid family
tgt, ruvC, ruvB, queG, ruvA, queA -> Queuosine biosynthesis, and Holliday junction helicase complex
ALU25250.1, ALU25251.1, ALU25252.1, ALU25253.1, ALU25254.1, ALU25255.1, ALU25256.1, ALU25257.1, ALU25258.1, ALU25259.1, ALU25261.1, ALU25262.1, ALU25263.1, ALU25264.1, ALU25265.1, ALU25266.1, ALU25267.1, ALU25268.1, ALU25269.1, ALU25270.1, ALU25271.1, ALU25272.1 -> Mostly uncharacterized, incl. Clp protease, and Peptidase family S49
ALU25259.1, ALU25261.1, ALU25262.1, ALU25263.1, ALU25264.1, ALU25265.1, ALU25266.1, ALU25267.1, ALU25268.1, ALU25269.1, ALU25270.1, ALU25271.1, ALU25272.1 -> Mostly uncharacterized, incl. Aminopeptidase activity, and P-loop containing nucleoside triphosphate hydrolase
ALU25265.1, ALU25266.1, ALU25267.1, ALU25268.1, ALU25269.1, ALU25270.1, ALU25271.1 -> Mixed, incl. Aminopeptidase activity, and P-loop containing nucleoside triphosphate hydrolase
ALU25259.1, ALU25261.1, ALU25262.1, ALU25263.1, ALU25264.1 -> Uncharacterized
ALU25252.1, ALU25253.1, ALU25254.1, ALU25255.1, ALU25256.1 -> Mixed, incl. Clp protease, and Peptidase family S49
tatC, ALU24966.1, ALU24967.1, ALU24968.1, ALU25085.1, ALU25260.1, ALU25321.1, tatA, ALU25941.1, tatC-2, ALU26953.1, tatA-2 -> TAT protein transport complex, and Rhomboid family
tatC, ALU25321.1, tatA, tatC-2, tatA-2 -> TAT protein transport complex
ALU24966.1, ALU24967.1, ALU24968.1, ALU25085.1, ALU25260.1, ALU26953.1 -> Rhomboid family, and N-acetylmuramoyl-L-alanine amidase activity
ALU24706.1, pepT, ALU24955.1, ALU25129.1, pepA, ALU25131.1, ALU25132.1, ALU25133.1, ALU25179.1, ALU28265.1, ALU25335.1, ALU25339.1, ALU26228.1, ALU26303.1, ALU26686.1, ALU26687.1, ALU26688.1, ALU26690.1, ALU26730.1, ALU26731.1, ALU26732.1, ALU26733.1, ALU26984.1, ALU27141.1, ALU27165.1, ALU27166.1, ALU27637.1, ALU27638.1, ALU27639.1, ALU27640.1, ALU27840.1, ALU28122.1 -> Mixed, incl. Secondary active transmembrane transporter activity, and Glutathione metabolism
ALU24706.1, ALU24955.1, ALU25179.1, ALU28265.1, ALU25335.1, ALU25339.1, ALU26228.1, ALU26303.1, ALU26686.1, ALU26687.1, ALU26688.1, ALU26690.1, ALU27141.1, ALU27637.1, ALU27638.1, ALU27639.1, ALU27640.1, ALU28122.1 -> Mixed, incl. Symporter activity, and Na+/H+ antiporter family
ALU24706.1, ALU24955.1, ALU25179.1, ALU28265.1, ALU25339.1, ALU26228.1, ALU26303.1, ALU26686.1, ALU26687.1, ALU26688.1, ALU26690.1, ALU27141.1, ALU28122.1 -> Mixed, incl. Symporter activity, and Na+/H+ antiporter family
ALU25179.1, ALU28265.1, ALU25339.1, ALU26303.1, ALU26686.1, ALU27141.1 -> Symporter activity, and Amide transport
pepT, ALU25129.1, pepA, ALU25131.1, ALU25132.1, ALU25133.1, ALU26730.1, ALU26731.1, ALU26732.1, ALU26733.1, ALU26984.1, ALU27165.1, ALU27166.1, ALU27840.1 -> Mixed, incl. Glutathione metabolism, and Protein of unknown function DUF2975
pepT, pepA, ALU26731.1, ALU26984.1, ALU27165.1, ALU27166.1, ALU27840.1 -> Glutathione metabolism, and ArgE/DapE/ACY1/CPG2/YscS, conserved site
ALU24875.1, ALU24952.1, aat, ALU25350.1, ALU25988.1, ALU25989.1, ALU25990.1, ALU25991.1, ALU26488.1, ALU26489.1, ALU26490.1, ALU26805.1, ALU26990.1, ALU27389.1, ALU27390.1, ALU27391.1, ALU27658.1, ALU27659.1, ALU27660.1, ALU27889.1 -> Mostly uncharacterized, incl. Nitrotoluene degradation, and Citrate carrier CitT-related
ALU24875.1, ALU24952.1, aat, ALU25350.1, ALU26805.1, ALU26990.1, ALU27389.1, ALU27390.1, ALU27391.1, ALU27658.1, ALU27659.1, ALU27660.1, ALU27889.1 -> Mixed, incl. Nitrotoluene degradation, and Citrate carrier CitT-related
ALU24875.1, ALU24952.1, ALU26805.1, ALU26990.1, ALU27889.1 -> Mixed, incl. Nitrotoluene degradation
aat, ALU25350.1, ALU27658.1, ALU27659.1, ALU27660.1 -> Mixed, incl. Citrate carrier CitT-related, and FMN-binding split barrel
ALU24999.1, ALU28259.1, ALU25000.1, ALU25002.1, ALU25003.1 -> Mixed, incl. ABC transporter, and Vicinal oxygen chelate (VOC) domain
ALU26393.1, ALU26394.1, ALU26395.1, ALU26396.1, ALU26397.1, ALU26398.1, ALU26399.1, ALU26400.1, ALU26401.1, ALU28328.1, ALU26402.1 -> Mostly uncharacterized, incl. Pyridoxal phosphate homeostasis protein, and Serine aminopeptidase, S33
